Organism: Paracholeplasma brassicae O502, genome GCF_000967915.1 (Mycoplasmota); 10 of 21 orthologous groups of one pathway present.

- TufA, Translation elongation factor EF-Tu, a GTPase (COG0050): BN853_RS01605 (WP_030004194.1, 394 aa)
- Pth, Peptidyl-tRNA hydrolase (COG0193; EC 3.1.1.29): BN853_RS00085 (WP_030003912.1, 190 aa)
- PrfA, Protein chain release factor RF1 (COG0216): BN853_RS01655 (WP_030004204.1, 355 aa)
- Efp, Translation elongation factor P (EF-P)/translation initiation factor 5A (eIF-5A) (COG0231): BN853_RS05095 (WP_030004886.1, 187 aa)
- Tsf, Translation elongation factor EF-Ts (COG0264): BN853_RS06805 (WP_030005208.1, 297 aa)
- InfC, Translation initiation factor IF-3 (COG0290): BN853_RS04420 (WP_231857064.1, 201 aa)
- InfA, Translation initiation factor IF-1 (COG0361): BN853_RS01330 (WP_030004140.1, 72 aa)
- FusA, Translation elongation factor EF-G, a GTPase (COG0480): BN853_RS01600 (WP_030004193.1, 689 aa), BN853_RS02990 (WP_030004465.1, 685 aa)
- InfB, Translation initiation factor IF-2, a GTPase (COG0532): BN853_RS03115 (WP_030004490.1, 606 aa)
- PrfB, Protein chain release factor PrfB (COG1186): BN853_RS03180 (WP_030004503.1, 363 aa)
Not found in this genome: SUI1 (COG0023), SUI2 (COG1093), GCD2 (COG1184), eRF1 (COG1503), GCD7 (COG1601), TIF6 (COG1976), EFB1 (COG2092), SelB (COG3276), PrfC (COG4108), TEF1 (COG5256), GCD11 (COG5257)

Pathway or system: Translation factors.
